Pathway: Carbon fixation in photosynthetic organisms - Methanoculleus bourgensis MAB1
KEGG pathway mema00710
Organism: Methanoculleus bourgensis MAB1 (Prokaryotes > Archaea > Methanobacteriota > Methanoculleus)
Projected from a reference pathway through KEGG orthologs, so not all of it need apply to this organism.
Class: Metabolism > Energy metabolism

[CAM (Crassulacean acid metabolism), dark (module M00168, complete in this genome)]
(1) Phosphoenolpyruvate + CO2 => Oxaloacetate. Orthophosphate + Oxaloacetate <=> H2O + Phosphoenolpyruvate + CO2 (R00345, EC 4.1.1.31). Catalysed by phosphoenolpyruvate carboxylase: ppcA (MMAB1_1867).
(2) Oxaloacetate => (S)-Malate. (S)-Malate + NAD+ <=> Oxaloacetate + NADH + H+ (R00342, EC 1.1.1.37). Catalysed by malate dehydrogenase: mdhA (MMAB1_1116), mdh (MMAB1_3447).

[Reductive pentose phosphate cycle (Calvin cycle) (module M00165, partly present)]
(1) CO2 + D-Ribulose 1,5-bisphosphate => 3-Phospho-D-glycerate. D-Ribulose 1,5-bisphosphate + CO2 + H2O <=> 2 3-Phospho-D-glycerate (R00024, EC 4.1.1.39). Catalysed by ribulose-bisphosphate carboxylase large chain: rbcL (MMAB1_2868).
(2) 3-Phospho-D-glycerate => 3-Phospho-D-glyceroyl phosphate. ATP + 3-Phospho-D-glycerate <=> ADP + 3-Phospho-D-glyceroyl phosphate (R01512, EC 2.7.2.3). Catalysed by phosphoglycerate kinase: pgk (MMAB1_0220), MMAB1_2891.
(3) 3-Phospho-D-glyceroyl phosphate => D-Glyceraldehyde 3-phosphate. D-Glyceraldehyde 3-phosphate + Orthophosphate + NAD+ <=> 3-Phospho-D-glyceroyl phosphate + NADH + H+ (R01061, EC 1.2.1.12, 1.2.1.59). Catalysed by glyceraldehyde 3-phosphate dehydrogenase (phosphorylating): gap (MMAB1_2883); glyceraldehyde-3-phosphate dehydrogenase (NAD(P)+) (phosphorylating): gap (MMAB1_3505). Alternatively: D-Glyceraldehyde 3-phosphate + Orthophosphate + NADP+ <=> 3-Phospho-D-glyceroyl phosphate + NADPH + H+ (R01063, EC 1.2.1.59). Catalysed by glyceraldehyde-3-phosphate dehydrogenase (NAD(P)+) (phosphorylating): gap.
(4) D-Glyceraldehyde 3-phosphate <=> Glycerone phosphate (R01015, EC 5.3.1.1). Catalysed by triosephosphate isomerase (TIM): tpiA (MMAB1_2633).
(5) D-Glyceraldehyde 3-phosphate + Glycerone phosphate => D-Fructose 1,6-bisphosphate. Reaction R01068. No gene is listed for this step.
(6) D-Fructose 1,6-bisphosphate => D-Fructose 6-phosphate. Reaction R00762. No gene is listed for this step.
(7) D-Fructose 6-phosphate + D-Glyceraldehyde 3-phosphate => D-Erythrose 4-phosphate + D-Xylulose 5-phosphate. Reaction R01067. No gene is listed for this step.
(8) D-Erythrose 4-phosphate + Glycerone phosphate => Sedoheptulose 1,7-bisphosphate. Reaction R01829. No gene is listed for this step.
(9) From the product of step 7: D-Erythrose 4-phosphate + D-Fructose 6-phosphate => Sedoheptulose 7-phosphate + D-Glyceraldehyde 3-phosphate. Reaction R08575. No gene is listed for this step.
(10) From the product of step 8: Sedoheptulose 1,7-bisphosphate => Sedoheptulose 7-phosphate. Reaction R01845. No gene is listed for this step.
(11) Sedoheptulose 7-phosphate + D-Glyceraldehyde 3-phosphate => D-Ribose 5-phosphate + D-Xylulose 5-phosphate. Reaction R01641. No gene is listed for this step.
(12) D-Ribose 5-phosphate <=> D-Ribulose 5-phosphate (R01056, EC 5.3.1.6). Catalysed by ribose 5-phosphate isomerase A: rpiA (MMAB1_1682).
(13) From the product of step 11: D-Xylulose 5-phosphate => D-Ribulose 5-phosphate. Reaction R01529. No gene is listed for this step.
(14) D-Ribulose 5-phosphate => D-Ribulose 1,5-bisphosphate. ATP + D-Ribulose 5-phosphate <=> ADP + D-Ribulose 1,5-bisphosphate (R01523, EC 2.7.1.19). Catalysed by phosphoribulokinase: prk (MMAB1_0410).

[Modules complete in this genome]
CAM (Crassulacean acid metabolism), dark (M00168)
